Hydrogen sulfide biosynthesis in Pseudothauera lacus

Class: Sulfur metabolism. Proteins placed by automatic annotation (unreviewed entries).

Sub-pathway: sulfite from sulfate
Step 1 of 3: sulfate adenylyltransferase (EC 2.7.7.4). Genes: cysD (C8261_01490, A0A2T4IK42)
  sulfate + ATP + H(+) = adenosine 5'-phosphosulfate + diphosphate [RHEA:18133]
Step 1 of 3: sulfate adenylyltransferase (EC 2.7.7.4); adenylyl-sulfate kinase (EC 2.7.1.25). Genes: cysN (C8261_01495, A0A2T4IK20)
  sulfate + ATP + H(+) = adenosine 5'-phosphosulfate + diphosphate [RHEA:18133]
  adenosine 5'-phosphosulfate + ATP = 3'-phosphoadenylyl sulfate + ADP + H(+) [RHEA:24152]
